# Protein homeostasis > ubiquitin-proteasome system > 26S proteasome > 20S core particle > beta-type components > component beta type-4

Organism: Miscanthus sinensis
Source: MapMan bin assignment (PLAZA 5.0)

Genes assigned to this bin (2):
- Misin01G118500
- Misin02G106400

Identifier: 19.2.5.1.2.4
Parent bin: Protein homeostasis > ubiquitin-proteasome system > 26S proteasome > 20S core particle > beta-type components
